L-arabinose degradation via L-ribulose in Candidatus Pantoea varia

Class: Carbohydrate degradation. Proteins placed by automatic annotation (unreviewed entries).

Sub-pathway: D-xylulose 5-phosphate from L-arabinose (bacterial route)
Step 1 of 3: L-arabinose isomerase (EC 5.3.1.4). Genes: araA (SAMN05428971_1194, A0A1I4YG24)
  beta-L-arabinopyranose = L-ribulose [RHEA:14821]
Step 2 of 3: ribulokinase (EC 2.7.1.16). Genes: araB (SAMN05428971_1193, A0A1I4YFZ1)
  D-ribulose + ATP = D-ribulose 5-phosphate + ADP + H(+) [RHEA:17601]
  L-ribulose + ATP = L-ribulose 5-phosphate + ADP + H(+) [RHEA:22072]
